Pathway: Peroxisome - Billgrantia tianxiuensis
KEGG pathway htx04146
Organism: Billgrantia tianxiuensis (Prokaryotes > Bacteria > other Gammaproteobacteria > Billgrantia)
Genes are placed on KEGG's reference pathway by orthology. The organism may not use every step.
Only part of this genome's gene assignments is listed here.
Class: Cellular Processes > Transport and catabolism

Peroxisomes are essential organelles that play a key role in redox signalling and lipid homeostasis. They contribute to many crucial metabolic processes such as fatty acid oxidation, biosynthesis of ether lipids and free radical detoxification. The biogenesis of peroxisomes starts with the early peroxins PEX3, PEX16 and PEX19 and proceeds via several steps. The import of membrane proteins into peroxisomes needs PEX19 for recognition, targeting and insertion via docking at PEX3. Matrix proteins in the cytosol are recognized by peroxisomal targeting signals (PTS) and transported to the docking complex at the peroxisomal membrane. Peroxisomes' deficiencies lead to severe and often fatal inherited peroxisomal disorders (PD). PDs are usually classified in two groups. The first group is disorders of peroxisome biogenesis which include Zellweger syndrome, and the second group is single peroxisomal enzyme deficiencies.

Genes:
EKK97_07910: NADP-dependent isocitrate dehydrogenase [K00031; EC 1.1.1.42]
EKK97_07915: NADP-dependent isocitrate dehydrogenase [K00031; EC 1.1.1.42]
EKK97_18435: aminotransferase class V-fold PLP-dependent enzyme [K00830; EC 2.6.1.44, 2.6.1.45, 2.6.1.51]
EKK97_09615: hydroxymethylglutaryl-CoA lyase [K01640; EC 4.1.3.4]
EKK97_11310: hydroxymethylglutaryl-CoA lyase [K01640; EC 4.1.3.4]
EKK97_01945: long-chain fatty acid--CoA ligase [K01897; EC 6.2.1.3]
EKK97_08390: long-chain fatty acid--CoA ligase [K01897; EC 6.2.1.3]
EKK97_11705: NAD(+) diphosphatase [K03426; EC 3.6.1.22]
EKK97_19700: catalase [K03781; EC 1.11.1.6]
EKK97_08760: superoxide dismutase [K04564; EC 1.15.1.1]
EKK97_20200: superoxide dismutase [Fe] [K04564; EC 1.15.1.1]
EKK97_02430: superoxide dismutase [K04565; EC 1.15.1.1]
